MapMan bin: Protein homeostasis > protein quality control > ER Quality Control (ERQC) machinery > BiP chaperone system > ERdj3B-BiP-SDF2 chaperone complex
Species: Manihot esculenta
Database: MapMan bin assignment (MapMan store resource 540)
Identifier: 19.1.1.2.1
Parent bin: Protein homeostasis > protein quality control > ER Quality Control (ERQC) machinery > BiP chaperone system
Child terms with annotated genes: Protein homeostasis > protein quality control > ER Quality Control (ERQC) machinery > BiP chaperone system > ERdj3B-BiP-SDF2 chaperone complex > chaperone component BiP (4); Protein homeostasis > protein quality control > ER Quality Control (ERQC) machinery > BiP chaperone system > ERdj3B-BiP-SDF2 chaperone complex > co-chaperone component ERdj3b (2); Protein homeostasis > protein quality control > ER Quality Control (ERQC) machinery > BiP chaperone system > ERdj3B-BiP-SDF2 chaperone complex > component SDF2 (2)

Protein homeostasis > protein quality control > ER Quality Control (ERQC) machinery > BiP chaperone system > ERdj3B-BiP-SDF2 chaperone complex > chaperone component BiP (4):
- LOC110610426 (heat shock 70 kDa protein 16)
- LOC110602123 (heat shock 70 kDa protein 16)
- LOC110626210 (heat shock 70 kDa protein 15)
- LOC110614116 (heat shock 70 kDa protein 14)

Protein homeostasis > protein quality control > ER Quality Control (ERQC) machinery > BiP chaperone system > ERdj3B-BiP-SDF2 chaperone complex > co-chaperone component ERdj3b (2):
- LOC110613113 (dnaJ protein ERDJ3B)
- LOC110614343 (dnaJ protein ERDJ3B)

Protein homeostasis > protein quality control > ER Quality Control (ERQC) machinery > BiP chaperone system > ERdj3B-BiP-SDF2 chaperone complex > component SDF2 (2):
- LOC110604084 (stromal cell-derived factor 2-like protein)
- LOC110611981 (stromal cell-derived factor 2-like protein)
